MapMan bin: External stimuli response > light > UV-A/blue light > cryptochrome-mediated photoperception
Species: Triticum dicoccoides
Database: MapMan bin assignment (PLAZA 5.0)
Identifier: 26.1.2.1
Parent bin: External stimuli response > light > UV-A/blue light
Child terms with annotated genes: External stimuli response > light > UV-A/blue light > cryptochrome-mediated photoperception > cryptochrome photoreceptor (CRY) (7); External stimuli response > light > UV-A/blue light > cryptochrome-mediated photoperception > transcriptional regulator (CIB) (21); External stimuli response > light > UV-A/blue light > cryptochrome-mediated photoperception > cryptochrome-signalling inhibitor (BIC) (2)

External stimuli response > light > UV-A/blue light > cryptochrome-mediated photoperception > cryptochrome photoreceptor (CRY) (7):
TRIDC7BG062120, TRIDC6BG034540, LOC119317171, LOC119316934, TRIDC2AG046720, LOC119322215, TRIDC2BG049420

External stimuli response > light > UV-A/blue light > cryptochrome-mediated photoperception > transcriptional regulator (CIB) (21):
LOC119294921, TRIDC5BG045910, LOC119311067, TRIDC5AG041960, LOC119291119, TRIDC2AG039770, TRIDC7BG017260, TRIDC7AG056190, TRIDC5AG039180, LOC119302246, LOC119278108, TRIDC2BG042830, LOC119340392, TRIDC7AG033130, TRIDC3AG059850, TRIDC7AG034390, LOC119286796, TRIDC7AG026690, TRIDC7BG048500, LOC119338045, TRIDC5BG041520

External stimuli response > light > UV-A/blue light > cryptochrome-mediated photoperception > cryptochrome-signalling inhibitor (BIC) (2):
LOC119355084, LOC119364211
